Protein glycosylation in Nitrosotalea devaniterrae

Class: Protein modification. Proteins placed by automatic annotation (unreviewed entries).

Other members. Genes: NDEV_0103 (A0A128A0J9)
